Organism: Denitromonas halophila. Proteins placed by automatic annotation (unreviewed entries).

Sub-pathway: FAD from FMN
Step 1 of 1: FAD synthase (EC 2.7.7.2); riboflavin kinase (EC 2.7.1.26). Genes: FHP91_01560 (A0A557R2N3)
  FMN + ATP + H(+) = FAD + diphosphate [RHEA:17237]
  riboflavin + ATP = FMN + ADP + H(+) [RHEA:14357]

Pathway: FAD biosynthesis (cofactor biosynthesis) in Denitromonas halophila.
